A KEGG organism pathway
Organism: Thermus sp. CCB_US3_UF1 (Prokaryotes > Bacteria > Deinococcota > Thermus)
Genes are placed on KEGG's reference pathway by orthology. The organism may not use every step.

Genes:
TCCBUS3UF1_18000: Endonuclease III [K10773; EC 3.2.2.-, 4.2.99.18]
TCCBUS3UF1_20960: HhH-GPD [K03575; EC 3.2.2.31]
TCCBUS3UF1_19060: Formamidopyrimidine-DNA glycosylase [K10563; EC 3.2.2.23, 4.2.99.18]
TCCBUS3UF1_21230: hypothetical protein [K01247; EC 3.2.2.21]
TCCBUS3UF1_11840: Uracil-DNA glycosylase superfamily [K21929; EC 3.2.2.27]
TCCBUS3UF1_15070: Uracil-DNA glycosylase [K21929; EC 3.2.2.27]
TCCBUS3UF1_15310: endonuclease 4 [K01151; EC 3.1.21.2]
TCCBUS3UF1_14310: DNA polymerase I, thermostable [K02335; EC 2.7.7.7]
TCCBUS3UF1_9780: Single-stranded DNA specific exonuclease RecJ [K07462; EC 3.1.-.-]
TCCBUS3UF1_15930: DNA ligase [K01972; EC 6.5.1.2]

The pathway described above: Base excision repair - Thermus sp. CCB_US3_UF1
KEGG pathway thc03410
Class: Genetic Information Processing > Replication and repair
